Organism: Pseudomonas saponiphila. Proteins placed by automatic annotation (unreviewed entries).

Sub-pathway: protein N(6)-(lipoyl)lysine from octanoyl-[acyl-carrier-protein]
Step 1 of 2: lipoyl(octanoyl) transferase (EC 2.3.1.181). Genes: lipB (SAMN05216178_0580, A0A1H4JLY5)
  octanoyl-[ACP] + L-lysyl-[protein] = N(6)-octanoyl-L-lysyl-[protein] + holo-[ACP] + H(+) [RHEA:17665]
Step 2 of 2: lipoyl synthase (EC 2.8.1.8). Genes: lipA (SAMN05216178_0581, A0A1H4JLZ0)
  [[Fe-S] cluster scaffold protein carrying a second [4Fe-4S](2+) cluster] + N(6)-octanoyl-L-lysyl-[protein] + 2 oxidized [2Fe-2S]-[ferredoxin] + 2 S-adenosyl-L-methionine + 4 H(+) = [[Fe-S] cluster scaffold protein] + N(6)-[(R)-dihydrolipoyl]-L-lysyl-[protein] + 4 Fe(3+) + 2 hydrogen sulfide + 2 5'-deoxyadenosine + 2 L-methionine + 2 reduced [2Fe-2S]-[ferredoxin] [RHEA:16585]

Pathway: protein lipoylation via endogenous pathway (protein modification) in Pseudomonas saponiphila.
